# Protein biosynthesis > ribosome biogenesis > small ribosomal subunit (SSU) > SSU proteome > component uS9

Organism: Zea mays
Source: MapMan bin assignment (MapMan store resource 537)

Genes assigned to this bin (3):
- LOC100194265 (40S ribosomal protein S16)
- LOC100284613 (40S ribosomal protein S16)
- LOC100283242 (40S ribosomal protein S16)

Identifier: 17.1.3.1.12
Parent bin: Protein biosynthesis > ribosome biogenesis > small ribosomal subunit (SSU) > SSU proteome
